Methane metabolism - Vibrio navarrensis
KEGG pathway vnv00680
Organism: Vibrio navarrensis (Prokaryotes > Bacteria > other Gammaproteobacteria > Vibrio)
The steps and any description are KEGG's general ones. This genome's genes are matched to them by orthology.
Only part of this genome's gene assignments is listed here.
Class: Metabolism > Energy metabolism

## Serine biosynthesis, glycerate-3P => serine (module M00020, complete in this genome)
(1) 3-Phospho-D-glycerate => 3-Phosphonooxypyruvate. 3-Phospho-D-glycerate + NAD+ <=> 3-Phosphonooxypyruvate + NADH + H+ (R01513, EC 1.1.1.95). Catalysed by D-3-phosphoglycerate dehydrogenase / 2-oxoglutarate reductase: serA (IF132_17975).
(2) 3-Phosphonooxypyruvate => O-Phospho-L-serine. O-Phospho-L-serine + 2-Oxoglutarate <=> 3-Phosphonooxypyruvate + L-Glutamate (R04173, EC 2.6.1.52). Catalysed by phosphoserine aminotransferase: serC (IF132_21280).
(3) O-Phospho-L-serine => L-Serine. O-Phospho-L-serine + H2O <=> L-Serine + Orthophosphate (R00582, EC 3.1.3.3). Catalysed by phosphoserine phosphatase: serB (IF132_18855).

## Formaldehyde assimilation, serine pathway (module M00346, partly present)
(1) Glycine => L-Serine. 5,10-Methylenetetrahydrofolate + Glycine + H2O <=> Tetrahydrofolate + L-Serine (R00945, EC 2.1.2.1). Catalysed by glycine hydroxymethyltransferase: IF132_03595.
(2) L-Serine => Hydroxypyruvate. Reaction R00588.
(3) Hydroxypyruvate => D-Glycerate. D-Glycerate + NAD+ <=> Hydroxypyruvate + NADH + H+ (R01388, EC 1.1.1.29). Catalysed by glycerate dehydrogenase: IF132_17630.
(4) D-Glycerate => 2-Phospho-D-glycerate. Reaction R08572.
(5) 2-Phospho-D-glycerate <=> Phosphoenolpyruvate. 2-Phospho-D-glycerate <=> Phosphoenolpyruvate + H2O (R00658, EC 4.2.1.11). Catalysed by enolase 1/2/3: eno (IF132_18125).
(6) Phosphoenolpyruvate => Oxaloacetate. Orthophosphate + Oxaloacetate <=> H2O + Phosphoenolpyruvate + CO2 (R00345, EC 4.1.1.31). Catalysed by phosphoenolpyruvate carboxylase: ppc (IF132_13760).
(7) Oxaloacetate => (S)-Malate. (S)-Malate + NAD+ <=> Oxaloacetate + NADH + H+ (R00342, EC 1.1.1.37). Catalysed by malate dehydrogenase: mdh (IF132_13525).
(8) (S)-Malate => L-Malyl-CoA. Reaction R01256.
(9) L-Malyl-CoA => Glyoxylate. Reaction R00473.
(10) Glyoxylate => Glycine. Reaction R00588.

## Formaldehyde assimilation, xylulose monophosphate pathway (module M00344, partly present)
(1) Formaldehyde => Glycerone. Reaction R01440.
(2) Glycerone => Glycerone phosphate. Reaction R01011.
(3) Glycerone phosphate <=> D-Fructose 1,6-bisphosphate. D-Fructose 1,6-bisphosphate <=> Glycerone phosphate + D-Glyceraldehyde 3-phosphate (R01068, EC 4.1.2.13). Catalysed by fructose-bisphosphate aldolase, class II: fbaA (IF132_17950).
(4) D-Fructose 1,6-bisphosphate => D-Fructose 6-phosphate. D-Fructose 1,6-bisphosphate + H2O <=> D-Fructose 6-phosphate + Orthophosphate (R00762, EC 3.1.3.11). Catalysed by fructose-1,6-bisphosphatase II: glpX (IF132_13845); fructose-1,6-bisphosphatase I: fbp (IF132_17190).

## Further reactions
- Acetate <=> Acetyl phosphate. ATP + Acetate <=> ADP + Acetyl phosphate (R00315, EC 2.7.2.1). Catalysed by acetate kinase: IF132_20345.
- Acetyl phosphate <=> Acetyl-CoA. Acetyl-CoA + Orthophosphate <=> CoA + Acetyl phosphate (R00230, EC 2.3.1.8). Catalysed by phosphate acetyltransferase: pta (IF132_20340).
- Acetate <=> Acetyl-CoA. ATP + Acetate + CoA <=> AMP + Diphosphate + Acetyl-CoA (R00235, EC 6.2.1.1). Catalysed by acetyl-CoA synthetase: acs (IF132_16355).
- (2R)-3-Sulfolactate => 3-Sulfopyruvate. (2R)-3-Sulfolactate + NAD+ <=> 3-Sulfopyruvate + NADH + H+ (R07136, EC 1.1.1.37). Catalysed by malate dehydrogenase: mdh.
- D-Fructose 6-phosphate => D-Fructose 1,6-bisphosphate. ATP + D-Fructose 6-phosphate <=> ADP + D-Fructose 1,6-bisphosphate (R00756, EC 2.7.1.11). Catalysed by 6-phosphofructokinase 1: pfkA (IF132_16470).
- L-Serine => 5,10-Methylenetetrahydromethanopterin. L-Serine + 5,6,7,8-Tetrahydromethanopterin <=> 5,10-Methylenetetrahydromethanopterin + Glycine + H2O (R09099, EC 2.1.2.1). Catalysed by glycine hydroxymethyltransferase: IF132_03595.
- 2-Phospho-D-glycerate <=> 3-Phospho-D-glycerate (R01518, EC 5.4.2.12). Catalysed by 2,3-bisphosphoglycerate-independent phosphoglycerate mutase: gpmM (IF132_16580).
- Pyruvate => Phosphoenolpyruvate. ATP + Pyruvate + H2O <=> AMP + Phosphoenolpyruvate + Orthophosphate (R00199, EC 2.7.9.2). Catalysed by pyruvate, water dikinase: ppsA (IF132_03000).
- S-Formylglutathione => Formate. S-Formylglutathione + H2O <=> Formate + Glutathione (R00527, EC 3.1.2.12). Catalysed by S-formylglutathione hydrolase: fghA (IF132_12005).
- Trimethylamine N-oxide => Trimethylamine. Trimethylamine + 2 Ferricytochrome c + H2O <=> Trimethylamine N-oxide + 2 Ferrocytochrome c + 2 H+ (R02560, EC 1.7.2.3). Catalysed by trimethylamine-N-oxide reductase (cytochrome c): torA (IF132_20925).

## Other genes on the map
- torC (IF132_20920): pentaheme c-type cytochrome TorC [K03532]
- torD (IF132_10005): molecular chaperone TorD [K03533]

## Modules complete in this genome
- Serine biosynthesis, glycerate-3P => serine (M00020)
